C5-Branched dibasic acid metabolism - Ignatzschineria larvae
KEGG pathway ilv00660
Organism: Ignatzschineria larvae (Prokaryotes > Bacteria > other Gammaproteobacteria > Ignatzschineria)
The steps and any description are KEGG's general ones. This genome's genes are matched to them by orthology.
Only part of this genome's gene assignments is listed here.
Class: Metabolism > Carbohydrate metabolism

Isoleucine biosynthesis, pyruvate => 2-oxobutanoate (module M00535, partly present)
1) Pyruvate => (R)-2-Methylmalate. Reaction R07399.
2) (R)-2-Methylmalate <=> 2-Methylmaleate. (R)-2-Methylmalate <=> 2-Methylmaleate + H2O (R03896, EC 4.2.1.35). Catalysed by 3-isopropylmalate/(R)-2-methylmalate dehydratase large subunit: leuC (WMO13_04585); 3-isopropylmalate/(R)-2-methylmalate dehydratase small subunit: leuD (WMO13_04580).
3) 2-Methylmaleate <=> D-erythro-3-Methylmalate. 2-Methylmaleate + H2O <=> D-erythro-3-Methylmalate (R03898, EC 4.2.1.35). Catalysed by 3-isopropylmalate/(R)-2-methylmalate dehydratase large subunit: leuC; 3-isopropylmalate/(R)-2-methylmalate dehydratase small subunit: leuD.
4) D-erythro-3-Methylmalate <=> 2-Oxobutanoate. 2-Oxobutanoate + CO2 + NADH + H+ <=> D-erythro-3-Methylmalate + NAD+ (R00994, EC 1.1.1.85). Catalysed by 3-isopropylmalate dehydrogenase: leuB (WMO13_05700).

Further reactions
- Pyruvate => (S)-2-Acetolactate. (S)-2-Acetolactate + CO2 <=> 2 Pyruvate (R00226, EC 2.2.1.6). Catalysed by acetolactate synthase I/II/III large subunit: ilvB (WMO13_03440); acetolactate synthase I/III small subunit: ilvN (WMO13_03435).
